Organism: Actinomyces naeslundii FDAARGOS 1037, genome GCF_016127855.1 (Actinomycetota); 2 of 24 orthologous groups of one pathway present.

- CysG, Uroporphyrinogen-III C-methyltransferase (COG0007; EC 2.1.1.107): I6H94_RS02190 (WP_003782909.1, 263 aa)
  uroporphyrinogen III + 2 S-adenosyl-L-methionine = precorrin-2 + 2 S-adenosyl-L-homocysteine + H(+)
- SirB, Sirohydrochlorin ferrochelatase (COG2138; EC 4.99.1.3): I6H94_RS02200 (WP_003782886.1, 228 aa)
  (1) Co-sirohydrochlorin + 2 H(+) = sirohydrochlorin + Co(2+). (2) Co-precorrin-2 + 3 H(+) = precorrin-2 + Co(2+)
Not found in this genome: CobF (COG2243), CobJ (COG1010), CobM (COG2875), CobK (COG2099), CobL (COG2241), CobL (COG2242), CobH (COG2082), CobB (COG1797), CobN (COG1429), CobT2 (COG4547), BtuR (COG2109), PduO (COG2096), CobQ (COG1492), CbiB (COG1270), CobY (COG2266), CobU (COG2087), CobS (COG0368), CbiK (COG4822), CbiG (COG2073), CbiD (COG1903), CobT (COG2038), CbiZ (COG1865)

Pathway or system: Cobalamine/B12 biosynthesis.
